Pathway: Methane metabolism - Comamonas sp. B21-038
KEGG pathway comb00680
Organism: Comamonas sp. B21-038 (Prokaryotes > Bacteria > Betaproteobacteria > Comamonas)
Derived from the reference map by orthology, which does not show that the pathway is active here.
Only part of this genome's gene assignments is listed here.
Class: Metabolism > Energy metabolism

Methane is metabolized principally by methanotrophs and methanogens in the global carbon cycle. Methanotrophs consume methane as the only source of carbon, while methanogens produce methane as a metabolic byproduct. Methylotrophs, which are microorganisms that can obtain energy for growth by oxidizing one-carbon compounds, such as methanol and methane, are situated between methanotrophs and methanogens. Methanogens can obtain energy for growth by converting a limited number of substrates to methane under anaerobic conditions. Three types of methanogenic pathways are known: CO2 to methane, methanol to methane, and acetate to methane. Methanogens use 2-mercaptoethanesulfonate (CoM; coenzyme M) as the terminal methyl carrier in methanogenesis and have four enzymes for CoM biosynthesis. Coenzyme B-Coenzyme M heterodisulfide reductase (Hdr), requiring for the final reaction steps of methanogenic pathway, is divided into two types: cytoplasmic HdrABC in most methanogens and membrane-bound HdrED in Methanosarcina species. In methanotrophs and methyltrophs methane is oxidized to form formaldehyde, which is at the diverging point for further oxidation to CO2 for energy source and assimilation for biosynthesis. There are three pathways that convert formaldehyde to C2 or C3 compounds: serine pathway, ribulose monophosphate pathway, and xylulose monophosphate pathway. The first two pathways are found in prokaryotes and the third is found in yeast. As a special case of methylotrophs, various amines can be used as carbon sources in trimethylamine metabolism.

Serine biosynthesis, glycerate-3P => serine (module M00020, complete in this genome):
Step 1: 3-Phospho-D-glycerate => 3-Phosphonooxypyruvate. 3-Phospho-D-glycerate + NAD+ <=> 3-Phosphonooxypyruvate + NADH + H+ (R01513, EC 1.1.1.95). Catalysed by D-3-phosphoglycerate dehydrogenase / 2-oxoglutarate reductase: MJ205_05025, serA (MJ205_21315).
Step 2: 3-Phosphonooxypyruvate => O-Phospho-L-serine. O-Phospho-L-serine + 2-Oxoglutarate <=> 3-Phosphonooxypyruvate + L-Glutamate (R04173, EC 2.6.1.52). Catalysed by phosphoserine aminotransferase: serC (MJ205_04740).
Step 3: O-Phospho-L-serine => L-Serine. O-Phospho-L-serine + H2O <=> L-Serine + Orthophosphate (R00582, EC 3.1.3.3). Catalysed by phosphoserine phosphatase: serB (MJ205_12780).

Further reactions:
D-Glycerate => 2-Phospho-D-glycerate. D-Glycerate + ATP <=> 2-Phospho-D-glycerate + ADP (R08572, EC 2.7.1.165). Catalysed by glycerate 2-kinase: MJ205_16235.
2-Phospho-D-glycerate <=> Phosphoenolpyruvate. 2-Phospho-D-glycerate <=> Phosphoenolpyruvate + H2O (R00658, EC 4.2.1.11). Catalysed by enolase 1/2/3: eno (MJ205_09450).
Phosphoenolpyruvate => Oxaloacetate. Orthophosphate + Oxaloacetate <=> H2O + Phosphoenolpyruvate + CO2 (R00345, EC 4.1.1.31). Catalysed by phosphoenolpyruvate carboxylase: ppc (MJ205_04415).
Acetate <=> Acetyl-CoA. ATP + Acetate + CoA <=> AMP + Diphosphate + Acetyl-CoA (R00235, EC 6.2.1.1). Catalysed by acetyl-CoA synthetase: acs (MJ205_14035).
Glycerone phosphate <=> D-Fructose 1,6-bisphosphate. D-Fructose 1,6-bisphosphate <=> Glycerone phosphate + D-Glyceraldehyde 3-phosphate (R01068, EC 4.1.2.13). Catalysed by fructose-bisphosphate aldolase, class II: fba (MJ205_18340).
2-Phospho-D-glycerate <=> 3-Phospho-D-glycerate (R01518, EC 5.4.2.11). Catalysed by 2,3-bisphosphoglycerate-dependent phosphoglycerate mutase: gpmA (MJ205_15265); 2,3-bisphosphoglycerate-dependent phosphoglycerate mutase: MJ205_17450.
Formate => CO2. Formate + NAD+ <=> H+ + CO2 + NADH (R00519, EC 1.17.1.9). Catalysed by formate dehydrogenase major subunit: fdnG (MJ205_15870); formate dehydrogenase iron-sulfur subunit: fdxH (MJ205_15875); formate dehydrogenase subunit gamma: MJ205_15880.
Pyruvate => Phosphoenolpyruvate. ATP + Pyruvate + H2O <=> AMP + Phosphoenolpyruvate + Orthophosphate (R00199, EC 2.7.9.2). Catalysed by pyruvate, water dikinase: ppsA (MJ205_06035).
S-(Hydroxymethyl)glutathione => S-Formylglutathione. S-(Hydroxymethyl)glutathione + NAD+ <=> S-Formylglutathione + NADH + H+ (R06983, EC 1.1.1.284). Catalysed by S-(hydroxymethyl)glutathione dehydrogenase / alcohol dehydrogenase: MJ205_00760.
S-Formylglutathione => Formate. S-Formylglutathione + H2O <=> Formate + Glutathione (R00527, EC 3.1.2.12). Catalysed by S-formylglutathione hydrolase: fghA (MJ205_00770).

Modules complete in this genome:
Serine biosynthesis, glycerate-3P => serine (M00020)
